Sulfur relay system - Polymorphobacter sp. PAMC 29334
KEGG pathway poq04122
Organism: Polymorphobacter sp. PAMC 29334 (Prokaryotes > Bacteria > Alphaproteobacteria > Polymorphobacter)
Projected from a reference pathway through KEGG orthologs, so not all of it need apply to this organism.
Only part of this genome's gene assignments is listed here.
Class: Genetic Information Processing > Folding, sorting and degradation

## Interactions and regulation (reference wiring, genes placed by orthology)
  Key: -> activation, -| inhibition, => induced expression, =| repressed expression, --- binding, -+- dissociation, ..> indirect effect, -/- lost interaction, ... state change.
  moaD --- moeB
  moaD -> KZX46_16335 [MOCS2B]

## Genes
  mnmA (KZX46_16900): tRNA-uridine 2-sulfurtransferase [K00566; EC 2.8.1.13]
  sseA (KZX46_03975): thiosulfate/3-mercaptopyruvate sulfurtransferase [K01011; EC 2.8.1.1, 2.8.1.2]
  KZX46_16335: molybdopterin synthase catalytic subunit [K03635; EC 2.8.1.12]
  moaD (KZX46_16330): sulfur-carrier protein [K03636]
  moaC (KZX46_14625): cyclic pyranopterin monophosphate synthase MoaC [K03637; EC 4.6.1.17]
  moaB (KZX46_16030): molybdenum cofactor biosynthesis protein B [K03638; EC 2.7.7.75]
  moaA (KZX46_12540): GTP 3',8-cyclase MoaA [K03639; EC 4.1.99.22]
  moeB (KZX46_20515): molybdopterin-synthase adenylyltransferase [K21029; EC 2.7.7.80]
